Pathway: Cysteine and methionine metabolism - Alistipes shahii
KEGG pathway ash00270
Organism: Alistipes shahii (Prokaryotes > Bacteria > Bacteroidota > Alistipes)
The steps and any description are KEGG's general ones. This genome's genes are matched to them by orthology.
Class: Metabolism > Amino acid metabolism

Cysteine and methionine are sulfur-containing amino acids. Cysteine is synthesized from serine through different pathways in different organism groups. In bacteria and plants, cysteine is converted from serine (via acetylserine) by transfer of hydrogen sulfide. In animals, methionine-derived homocysteine is used as sulfur source and its condensation product with serine (cystathionine) is converted to cysteine. Cysteine is metabolized to pyruvate in multiple routes. Methionine is an essential amino acid, which animals cannot synthesize. In bacteria and plants, methionine is synthesized from aspartate. S-Adenosylmethionine (SAM), synthesized from methionine and ATP, is a methyl group donor in many important transfer reactions including DNA methylation for regulation of gene expression. SAM may also be used to regenerate methionine in the methionine salvage pathway.

## Methionine biosynthesis, aspartate => homoserine => methionine (module M00017, partly present)
(1) L-Aspartate => 4-Phospho-L-aspartate. ATP + L-Aspartate <=> ADP + 4-Phospho-L-aspartate (R00480, EC 2.7.2.4). Catalysed by aspartate kinase: AL1_23220.
(2) 4-Phospho-L-aspartate => L-Aspartate 4-semialdehyde. L-Aspartate 4-semialdehyde + Orthophosphate + NADP+ <=> 4-Phospho-L-aspartate + NADPH + H+ (R02291, EC 1.2.1.11). Catalysed by aspartate-semialdehyde dehydrogenase: AL1_23320.
(3) L-Aspartate 4-semialdehyde <=> L-Homoserine. L-Homoserine + NAD+ <=> L-Aspartate 4-semialdehyde + NADH + H+ (R01773, EC 1.1.1.3). Catalysed by homoserine dehydrogenase: AL1_06700. Alternatively: L-Homoserine + NADP+ <=> L-Aspartate 4-semialdehyde + NADPH + H+ (R01775, EC 1.1.1.3). Catalysed by homoserine dehydrogenase: AL1_06700.
(4) L-Homoserine <=> O-Succinyl-L-homoserine. Succinyl-CoA + L-Homoserine <=> CoA + O-Succinyl-L-homoserine (R01777, EC 2.3.1.46). Catalysed by homoserine O-acetyltransferase/O-succinyltransferase: AL1_06680.
(5) O-Succinyl-L-homoserine => L-Cystathionine. Reaction R03260. No gene is listed for this step.
(6) From the product of step 3: L-Homoserine => O-Phospho-L-homoserine. Reaction R01771. No gene is listed for this step.
(7) O-Phospho-L-homoserine => L-Cystathionine. Reaction R13363. No gene is listed for this step.
(8) L-Cystathionine => L-Homocysteine. L-Cystathionine + H2O <=> L-Homocysteine + Ammonia + Pyruvate (R01286, EC 4.4.1.13). Catalysed by cysteine-S-conjugate beta-lyase: AL1_04650.
(9) L-Homocysteine => L-Methionine. 5-Methyltetrahydrofolate + L-Homocysteine <=> Tetrahydrofolate + L-Methionine (R00946, EC 2.1.1.13). Catalysed by 5-methyltetrahydrofolate--homocysteine methyltransferase: AL1_25320.

## Methionine degradation (module M00035, partly present)
(1) L-Methionine => S-Adenosyl-L-methionine. Orthophosphate + Diphosphate + S-Adenosyl-L-methionine <=> ATP + L-Methionine + H2O (R00177, EC 2.5.1.6). Catalysed by S-adenosylmethionine synthetase: AL1_25380.
(2) S-Adenosyl-L-methionine => S-Adenosyl-L-homocysteine. S-Adenosyl-L-methionine + DNA cytosine <=> S-Adenosyl-L-homocysteine + 5-Methylcytosine in DNA (R04858, EC 2.1.1.37). Catalysed by DNA (cytosine-5)-methyltransferase 1: AL1_01670, AL1_08760, AL1_26540.
(3) S-Adenosyl-L-homocysteine => L-Homocysteine. S-Adenosyl-L-homocysteine + H2O <=> Adenosine + L-Homocysteine (R00192, EC 3.13.2.1). Catalysed by adenosylhomocysteinase: AL1_29600.
(4) L-Serine + L-Homocysteine => L-Cystathionine. Reaction R01290. No gene is listed for this step.

## Further reactions
- 5'-Methylthioadenosine => 5'-S-Methyl-5'-thioinosine. 5'-Methylthioadenosine + H2O <=> 5'-S-Methyl-5'-thioinosine + Ammonia (R09660, EC 3.5.4.31). Catalysed by 5-methylthioadenosine/S-adenosylhomocysteine deaminase: AL1_01070.
- S-Inosyl-L-homocysteine => S-Adenosyl-L-homocysteine. S-Adenosyl-L-homocysteine + H2O <=> S-Inosyl-L-homocysteine + Ammonia (R00193, EC 3.5.4.28). Catalysed by 5-methylthioadenosine/S-adenosylhomocysteine deaminase: AL1_01070.
- L-Homoserine => O-Acetyl-L-homoserine. Acetyl-CoA + L-Homoserine <=> CoA + O-Acetyl-L-homoserine (R01776, EC 2.3.1.31). Catalysed by homoserine O-acetyltransferase/O-succinyltransferase: AL1_06680.
- L-Cysteine <=> Pyruvate. L-Cysteine + H2O <=> Hydrogen sulfide + Pyruvate + Ammonia (R00782, EC 4.4.1.13). Catalysed by cysteine-S-conjugate beta-lyase: AL1_04650.
- 3-Sulfino-L-alanine => 3-Sulfinylpyruvate. 3-Sulfino-L-alanine + 2-Oxoglutarate <=> 3-Sulfinylpyruvate + L-Glutamate (R02619, EC 2.6.1.1). Catalysed by aspartate aminotransferase: AL1_26810.
- L-Cysteine <=> Mercaptopyruvate. L-Cysteine + 2-Oxoglutarate <=> Mercaptopyruvate + Glutamate (R00896, EC 2.6.1.1). Catalysed by aspartate aminotransferase: AL1_26810.
- L-Cysteate <=> 3-Sulfopyruvate. L-Cysteate + 2-Oxoglutarate <=> 3-Sulfopyruvate + L-Glutamate (R02433, EC 2.6.1.1). Catalysed by aspartate aminotransferase: AL1_26810.
- L-Cystine => Thiocysteine. L-Cystine + H2O <=> Pyruvate + Ammonia + Thiocysteine (R02408, EC 4.4.1.13). Catalysed by cysteine-S-conjugate beta-lyase: AL1_04650.
- L-Serine => Dehydroalanine. L-Serine <=> Dehydroalanine + H2O (R00590, EC 4.3.1.17). Catalysed by L-serine dehydratase: AL1_26830.
- O-Phospho-L-serine <=> 3-Phosphonooxypyruvate. O-Phospho-L-serine + 2-Oxoglutarate <=> 3-Phosphonooxypyruvate + L-Glutamate (R04173, EC 2.6.1.52). Catalysed by phosphoserine aminotransferase: AL1_06950.
- 3-Phosphonooxypyruvate <=> 3-Phospho-D-glycerate. 3-Phospho-D-glycerate + NAD+ <=> 3-Phosphonooxypyruvate + NADH + H+ (R01513, EC 1.1.1.95). Catalysed by D-3-phosphoglycerate dehydrogenase / 2-oxoglutarate reductase: AL1_06940.
- O-Acetyl-L-serine => S-Sulfo-L-cysteine. O-Acetyl-L-serine + Thiosulfate <=> S-Sulfo-L-cysteine + Acetate (R03132, EC 2.5.1.144). Catalysed by S-sulfo-L-cysteine synthase (O-acetyl-L-serine-dependent): AL1_31960.
- (2R)-3-Sulfolactate <=> 3-Sulfopyruvate. (2R)-3-Sulfolactate + NAD+ <=> 3-Sulfopyruvate + NADH + H+ (R07136, EC 1.1.1.37). Catalysed by malate dehydrogenase: AL1_22080, AL1_23160.

## Compounds on the reference map, across all species
S-Adenosyl-L-methionine; S-Adenosyl-L-homocysteine; Pyruvate; L-Alanine; L-Aspartate; Glutathione; Sulfate; L-Serine; L-Methionine; Sulfite; L-Cysteine; 2-Oxobutanoate; L-Homocysteine; 5'-Methylthioadenosine; 3-Phospho-D-glycerate; L-Homoserine; Hydrogen sulfide; Methanethiol; L-Aspartate 4-semialdehyde; L-Cystine; L-Cysteate; 3-Sulfino-L-alanine; D-Cysteine; Mercaptopyruvate; O-Acetyl-L-serine; O-Phospho-L-serine; O-Acetyl-L-homoserine; O-Succinyl-L-homoserine; S-Adenosylmethioninamine; 4-Methylthio-2-oxobutanoic acid; 1-Aminocyclopropane-1-carboxylate; L-Homocystine; Thiocysteine; Dehydroalanine; L-Cystathionine; (S)-2-Aminobutanoate; L-Methionine S-oxide; 4-Phospho-L-aspartate; 5-Methylthio-D-ribose; N-Formylmethionine; 3-Phosphonooxypyruvate; S-Inosyl-L-homocysteine; S-Ribosyl-L-homocysteine; S-Methyl-5-thio-D-ribose 1-phosphate; S-Methyl-5-thio-D-ribulose 1-phosphate; Nicotianamine; Aminoacyl-L-methionine; S-Glutathionyl-L-cysteine; 3-Sulfinylpyruvate; 3-Sulfopyruvate; 3-Mercaptolactate; S-Sulfo-L-cysteine; Ethylene; 3-(Methylthio)propanoate; Sulfur dioxide; 1-Deoxy-D-xylulose 5-phosphate; HSO3-; (S)-3-Sulfolactate; (2R)-3-Sulfolactate; 1,2-Dihydroxy-5-(methylthio)pent-1-en-3-one; 2,3-Diketo-5-methylthiopentyl-1-phosphate; 2-Hydroxy-3-keto-5-methylthiopentenyl-1-phosphate; N-Acyl-L-homoserine lactone; 5'-S-Methyl-5'-thioinosine; gamma-L-Glutamyl-L-2-aminobutyrate; Ophthalmate; S-Methyl-1-thio-D-xylulose 5-phosphate

## Related pathways
- Glycolysis / Gluconeogenesis; Alanine, aspartate and glutamate metabolism; Glycine, serine and threonine metabolism; Valine, leucine and isoleucine biosynthesis; Taurine and hypotaurine metabolism; Glutathione metabolism; Pyruvate metabolism; Propanoate metabolism; Pantothenate and CoA biosynthesis; Terpenoid backbone biosynthesis; Sulfur metabolism
